Organism: Ignatzschineria indica. Proteins placed by automatic annotation (unreviewed entries).

Member: UDP-N-acetylglucosamine diphosphorylase (EC 2.7.7.23); glucosamine-1-phosphate N-acetyltransferase (EC 2.3.1.157). Genes: glmU (DC082_08595, A0A2U2AJ25)
  N-acetyl-alpha-D-glucosamine 1-phosphate + UTP + H(+) = UDP-N-acetyl-alpha-D-glucosamine + diphosphate [RHEA:13509]
  alpha-D-glucosamine 1-phosphate + acetyl-CoA = N-acetyl-alpha-D-glucosamine 1-phosphate + CoA + H(+) [RHEA:13725]
Member: UDP-3-O-(3-hydroxymyristoyl)glucosamine N-acyltransferase (EC 2.3.1.191). Genes: lpxD (DC082_04550, A0A2U2ANM1)
  a UDP-3-O-[(3R)-3-hydroxyacyl]-alpha-D-glucosamine + a (3R)-hydroxyacyl-[ACP] = a UDP-2-N,3-O-bis[(3R)-3-hydroxyacyl]-alpha-D-glucosamine + holo-[ACP] + H(+) [RHEA:53836]
Member: lipid-A-disaccharide synthase (EC 2.4.1.182). Genes: lpxB (DC082_04535, A0A2U2ANK6)
  a lipid X + a UDP-2-N,3-O-bis[(3R)-3-hydroxyacyl]-alpha-D-glucosamine = a lipid A disaccharide + UDP + H(+) [RHEA:67828]

Pathway: LPS lipid A biosynthesis (bacterial outer membrane biogenesis) in Ignatzschineria indica.
